Organism: Drosophila melanogaster

Ligands in cell-cell communication lists:
BthD (Selenoprotein BthD): listed by FlyPhoneDB2; other; low rank; prediction

Receptor: CG9308